Organism: Sisymbrium irio
Source: PlantRegMap
Method: promoter scan with the factor's binding motif, no further support

Genes with the motif in their promoter (1142):
676729838, 676752086, 676787706, 676732586, 676780370, 676743752, 676764694, 676726844, 676733738, 676734070, 676724522, 676705672, 676724406, 676717188, 676765498, 676752420, 676771186, 676706788, 676712342, 676757946, 676736340, 676695568, 676718896, 676777586, 676752870,
676755946, 676703776, 676715224, 676756338, 676781322, 676764658, 676707074, 676726722, 676751426, 676730160, 676708554, 676716832, 676738418, 676756674, 676715216, 676725938, 676765496, 676733024, 676757582, 676767394, 676742752, 676749992, 676718370, 676734552, 676723668,
676734176, 676733412, 676713288, 676783776, 676759922, 676768006, 676701752, 676716324, 676753188, 676720254, 676717808, 676781328, 676783588, 676754152, 676779820, 676765888, 676703374, 676746054, 676721526, 676770446, 676780518, 676788552, 676766352, 676703252, 676703552,
676788600, 676775346, 676752172, 676702358, 676776948, 676773330, 676724384, 676752118, 676751358, 676717804, 676787086, 676697536, 676768234, 676713060, 676709688, 676763290, 676703944, 676730154, 676776704, 676701802, 676725144, 676705398, 676716874, 676757192, 676749000,
676791360, 676755446, 676758612, 676743610, 676781462, 676722558, 676697258, 676740094, 676767836, 676773804, 676733032, 676717764, 676763658, 676747070, 676757936, 676772468, 676707910, 676706732, 676749174, 676737618, 676715962, 676732044, 676752322, 676728014, 676782428,
676713314, 676742150, 676788400, 676779124, 676795038, 676720504, 676708796, 676778034, 676742208, 676748810, 676724424, 676711976, 676724252, 676703682, 676765610, 676751180, 676702934, 676731090, 676701920, 676795000, 676740346, 676778370, 676790014, 676751722, 676722426,
676734808, 676699430, 676720220, 676701494, 676726376, 676778624, 676778376, 676712432, 676794348, 676794188, 676720634, 676746632, 676752614, 676715114, 676747390, 676790808, 676716030, 676755352, 676712162, 676767518, 676725030, 676707752, 676740234, 676758630, 676741204,
676714704, 676714838, 676732710, 676731782, 676729920, 676701756, 676741016, 676762324, 676766592, 676729922, 676730700, 676734510, 676710834, 676697604, 676744264, 676725088, 676726448, 676749068, 676728724, 676753294, 676741858, 676753890, 676759630, 676723716, 676789706,
676782160, 676749884, 676764654, 676775338, 676766430, 676783000, 676788690, 676722864, 676749066, 676772176, 676748030, 676725518, 676792894, 676725694, 676739320, 676761664, 676788824, 676751508, 676711110, 676710378, 676722862, 676783534, 676733170, 676728656, 676757722,
676713644, 676697916, 676729680, 676743964, 676763670, 676765306, 676734330, 676785414, 676771316, 676761318, 676714628, 676786590, 676714496, 676756622, 676733236, 676722020, 676738134, 676743168, 676786494, 676749916, 676749176, 676748828, 676725788, 676715646, 676750130,
676766126, 676697274, 676785480, 676730698, 676744076, 676792984, 676733468, 676787806, 676733586, 676741354, 676765390, 676723922, 676729210, 676704772, 676750134, 676772796, 676707058, 676765866, 676787808, 676784980, 676735454, 676731326, 676743322, 676772184, 676703850,
676759974, 676753626, 676704600, 676785948, 676707524, 676722650, 676794440, 676721718, 676705534, 676757172, 676781326, 676749026, 676712454, 676747028, 676771210, 676781664, 676753204, 676746378, 676773658, 676776966, 676759212, 676748408, 676712782, 676758498, 676782876,
676714752, 676771600, 676758202, 676739042, 676729946, 676786120, 676722306, 676762670, 676742436, 676784884, 676705526, 676709646, 676778850, 676780120, 676753718, 676750280, 676751364, 676718400, 676753602, 676770332, 676775326, 676785028, 676720390, 676771080, 676782598,
676745600, 676696762, 676773148, 676717060, 676731008, 676740544, 676718982, 676726456, 676764588, 676759502, 676751136, 676725872, 676780190, 676754294, 676710380, 676706578, 676701144, 676709124, 676740364, 676764500, 676738836, 676726510, 676775352, 676716818, 676766428,
676707674, 676722166, 676757106, 676774194, 676790342, 676768912, 676718908, 676718702, 676739248, 676766990, 676794500, 676783068, 676764344, 676789938, 676719104, 676790658, 676727458, 676741368, 676789462, 676738380, 676696908, 676725460, 676789036, 676710942, 676753588,
676774706, 676752428, 676695190, 676756340, 676790848, 676786298, 676743568, 676755100, 676721604, 676754494, 676777126, 676787564, 676736604, 676732776, 676762856, 676750874, 676710612, 676730390, 676707424, 676768190, 676763744, 676712630, 676786234, 676740922, 676782682,
676759446, 676769390, 676727908, 676731118, 676707668, 676718308, 676773150, 676740042, 676740706, 676732254, 676757740, 676704836, 676724398, 676719164, 676725648, 676768476, 676717082, 676756472, 676737240, 676708250, 676770380, 676754754, 676728936, 676757564, 676757544,
676727048, 676698234, 676791584, 676696302, 676736532, 676768638, 676725486, 676701736, 676721978, 676727260, 676753536, 676712526, 676736728, 676789114, 676761198, 676790938, 676729954, 676699012, 676793562, 676740460, 676761364, 676696396, 676724650, 676696928, 676701562,
676775160, 676776872, 676749050, 676727432, 676754328, 676781240, 676757652, 676733138, 676699812, 676724382, 676722262, 676743946, 676791422, 676794826, 676740972, 676756230, 676740976, 676779660, 676736990, 676749578, 676772296, 676699728, 676753232, 676712172, 676745128,
676721044, 676781868, 676719946, 676704018, 676765036, 676765070, 676696406, 676788278, 676752252, 676703422, 676719980, 676775504, 676785530, 676706092, 676749226, 676717474, 676789992, 676702064, 676722916, 676700878, 676785944, 676763814, 676762764, 676764402, 676769312,
676711146, 676695906, 676743342, 676794446, 676745868, 676714180, 676785192, 676737438, 676727656, 676708076, 676767118, 676698028, 676761800, 676786888, 676741572, 676762498, 676760596, 676763510, 676726710, 676779198, 676705174, 676699180, 676740602, 676774518, 676743080,
676742316, 676789140, 676771590, 676735654, 676794708, 676741884, 676716050, 676708152, 676717712, 676748890, 676784322, 676718888, 676706140, 676706508, 676772304, 676744908, 676767848, 676709324, 676757992, 676770690, 676764474, 676721436, 676706976, 676774772, 676751406,
676720126, 676719064, 676752384, 676721524, 676772136, 676726724, 676758178, 676776632, 676732800, 676769580, 676730448, 676765030, 676771608, 676721446, 676787550, 676716954, 676719536, 676750740, 676709514, 676719368, 676742676, 676716638, 676714682, 676744092, 676793888,
676767890, 676742858, 676756544, 676788178, 676791672, 676790810, 676738632, 676749614, 676743102, 676707402, 676759668, 676699934, 676793740, 676764334, 676708704, 676712436, 676746706, 676789900, 676748216, 676764312, 676758370, 676702734, 676707924, 676778352, 676714252,
676779130, 676778194, 676726698, 676777708, 676721952, 676707374, 676761916, 676775144, 676771018, 676761698, 676777144, 676716538, 676726420, 676731912, 676700184, 676761656, 676781024, 676747144, 676763806, 676695868, 676711332, 676718436, 676748918, 676755846, 676744058,
676740032, 676774428, 676778214, 676778492, 676695332, 676736978, 676768094, 676713860, 676711614, 676773610, 676774812, 676743804, 676723544, 676778562, 676743462, 676760650, 676725256, 676763124, 676718594, 676742756, 676782466, 676739190, 676722652, 676745860, 676779166,
676732100, 676769642, 676711640, 676765048, 676784768, 676762164, 676744778, 676702320, 676772928, 676739462, 676713334, 676751958, 676757108, 676748922, 676710764, 676772562, 676696338, 676726642, 676701894, 676766472, 676747764, 676718516, 676743534, 676767932, 676733452,
676698084, 676782172, 676713990, 676783572, 676727954, 676746704, 676720622, 676763436, 676792818, 676778898, 676720360, 676748702, 676750876, 676696918, 676714840, 676714182, 676751470, 676783342, 676783576, 676786940, 676734858, 676731074, 676774334, 676722928, 676750344,
676700530, 676738760, 676712764, 676756836, 676770466, 676734630, 676706274, 676720598, 676722826, 676735534, 676739744, 676789904, 676729872, 676774540, 676707266, 676705838, 676783404, 676786340, 676789084, 676754658, 676756022, 676731986, 676746882, 676771392, 676737718,
676780122, 676783230, 676788538, 676785280, 676707460, 676698982, 676772366, 676762430, 676701620, 676709512, 676722818, 676730686, 676755844, 676719230, 676768050, 676728460, 676761636, 676738886, 676751500, 676768076, 676708568, 676728938, 676721586, 676701104, 676760270,
676734708, 676732588, 676747938, 676790198, 676696176, 676696690, 676716134, 676739624, 676715566, 676726892, 676756132, 676746014, 676726534, 676722816, 676792358, 676736410, 676753544, 676774724, 676725502, 676707948, 676774664, 676712174, 676716172, 676721124, 676717626,
676743416, 676795032, 676748078, 676751850, 676782974, 676716522, 676712784, 676755516, 676744374, 676791580, 676699978, 676754176, 676723570, 676760240, 676784170, 676750742, 676739174, 676790720, 676793994, 676729060, 676745558, 676787038, 676719630, 676743064, 676709706,
676766640, 676718584, 676790170, 676749248, 676731380, 676771778, 676791812, 676696576, 676722348, 676749182, 676758708, 676749658, 676787008, 676695992, 676791440, 676743010, 676787062, 676741518, 676733470, 676793662, 676715718, 676762128, 676705674, 676794658, 676720016,
676733790, 676734698, 676703658, 676740134, 676748898, 676696044, 676708710, 676741962, 676730290, 676745536, 676778560, 676793938, 676773544, 676730242, 676720346, 676715282, 676702452, 676736000, 676708732, 676711560, 676740136, 676745800, 676767766, 676734856, 676791122,
676709890, 676761606, 676771496, 676753490, 676746186, 676790666, 676788826, 676789414, 676733640, 676775996, 676765928, 676714542, 676791222, 676728422, 676758424, 676783210, 676697822, 676769630, 676718684, 676792784, 676760752, 676779192, 676760452, 676789412, 676737176,
676766586, 676793024, 676764310, 676701670, 676699276, 676709322, 676748080, 676710832, 676766606, 676751260, 676792282, 676741358, 676765088, 676706038, 676731920, 676749606, 676765676, 676740430, 676705172, 676742870, 676704602, 676729748, 676757958, 676783570, 676700428,
676754452, 676764120, 676748312, 676752430, 676704006, 676788216, 676712524, 676786824, 676703040, 676715088, 676713718, 676703336, 676704198, 676765376, 676712908, 676744408, 676717258, 676738158, 676777006, 676731880, 676769760, 676754360, 676712050, 676784694, 676774560,
676785190, 676762190, 676753722, 676745142, 676760692, 676695288, 676716442, 676712818, 676723552, 676714712, 676767508, 676763708, 676757460, 676730918, 676767290, 676786206, 676768434, 676771128, 676721038, 676730450, 676753622, 676768576, 676722338, 676711720, 676699148,
676699796, 676736600, 676724686, 676774508, 676729948, 676771664, 676750430, 676750806, 676759242, 676783048, 676711686, 676786950, 676770246, 676730118, 676781504, 676780194, 676737644, 676777626, 676791442, 676743992, 676743942, 676727084, 676739660, 676741928, 676695620,
676793908, 676738758, 676787260, 676726102, 676763392, 676771850, 676747868, 676740274, 676767098, 676739746, 676742816, 676780820, 676761822, 676771834, 676786338, 676757676, 676734784, 676713484, 676789816, 676754258, 676786236, 676715570, 676739798, 676764476, 676732890,
676719944, 676714518, 676731988, 676719894, 676696746, 676709294, 676780686, 676749400, 676734624, 676789340, 676718870, 676789226, 676771236, 676715374, 676782470, 676712034, 676743686, 676702454, 676719364, 676793224, 676704750, 676764332, 676791486, 676717570, 676763242,
676790084, 676696194, 676789666, 676735760, 676731982, 676789962, 676794140, 676739238, 676760690, 676700180, 676783124, 676787900, 676727980, 676726712, 676697778, 676742320, 676734584, 676786300, 676759936, 676716702, 676712592, 676752198, 676777980, 676695214, 676739578,
676700710, 676739582, 676777216, 676767628, 676742658, 676706480, 676772152, 676725560, 676737100, 676774232, 676766084, 676723122, 676778372, 676774148, 676784660, 676754088, 676727240, 676756644, 676788144, 676721502, 676700696, 676769012, 676698176, 676786118, 676794114,
676783414, 676707378, 676732930, 676734710, 676785132, 676711188, 676711480, 676782206, 676736138, 676742096, 676790196, 676770406, 676787126, 676728974, 676792356, 676752304, 676703370, 676766596, 676712164, 676737646, 676699408, 676729006, 676782380, 676729624, 676787504,
676745604, 676783894, 676782950, 676742196, 676786586, 676743344, 676784634, 676779958, 676735380, 676782684, 676716342, 676784430, 676713110, 676752092, 676705332, 676764958, 676744486, 676757620, 676768722, 676710424, 676782612, 676761798, 676719740, 676744150, 676794216,
676735962, 676714294, 676712722, 676715720, 676705394, 676764906, 676736436, 676702814, 676778748, 676792114, 676710658, 676713712, 676724844, 676783216, 676756510, 676735248, 676785650

Regulon: 676718922 targets
